EMBL GEMs Thermobifida fusca YX: Lysine metabolism
Organism: Thermobifida fusca YX
6 reactions and 3 genes.
The model file names no subsystems; reactions are grouped by the subsystem or pathway that their identifiers have in BiGG, VMH, KEGG or MetaCyc, so a group may be only a fragment of its pathway.

1. Lysine oxygenase (LYSMO), EC 1.13.12.2
   L-Lysine + O2 => CO2 + H+ + H2O + 5-Aminopentanamide  (cytosol)

2. APENTAMAH, EC 3.5.1.30
   H2O + 5-Aminopentanamide => 5-Aminopentanoate + Ammonia  (cytosol)

3. 5-aminopentanoate:2-oxoglutarate aminotransferase (APTNAT), EC 2.6.1.48
   2-Oxoglutarate + 5-Aminopentanoate <=> L-Glutamate + 5-Oxopentanoate  (cytosol)

4. Glutarate-semialdehyde:NAD+ oxidoreductase (OXPTNDH), EC 1.2.1.20
   H2O + NAD+ + 5-Oxopentanoate => 2 H+ + NADH + Glutarate  (cytosol)
   Genes: TFU_RS01910 or TFU_RS14670

5. Glutaryl-CoA synthetase (GLCOAS), EC 6.2.1.6
   ATP + CoA + Glutarate => ADP + Phosphate + Glutaryl-CoA  (cytosol)

6. Glutaryl-CoA dehydrogenase (citosol) (GLUTCOADHc), EC 1.3.99.7
   FAD + H+ + Glutaryl-CoA => Crotonoyl-CoA + CO2 + FADH2  (cytosol)
   Genes: TFU_RS05335

Genes: TFU_RS05335, TFU_RS01910, TFU_RS14670